# Solute transport > carrier-mediated transport > MFS superfamily > OCT family > nicotinate transporter (NiaP)

Organism: Setaria italica
Source: MapMan bin assignment (PLAZA 5.0)

Genes assigned to this bin (8):
Seita.9G075600, Seita.9G161400, Seita.2G306400, Seita.2G360700, Seita.9G161200, Seita.9G250800, Seita.9G240600, Seita.2G360800

Identifier: 24.2.2.3.1
Parent bin: Solute transport > carrier-mediated transport > MFS superfamily > OCT family
